Organism: Oryza alta
Source: MapMan bin assignment (PLAZA 5.0)

UDP-glucose:sterol glucosyltransferase (4):
GWHGAZTO006151 GWHGAZTO027875 GWHGAZTO043371 GWHGAZTO077763

MapMan bin: Lipid metabolism > phytosterol biosynthesis > phytosterol glycosylation
Identifier: 5.5.3
Parent bin: Lipid metabolism > phytosterol biosynthesis
Child terms with annotated genes: Lipid metabolism > phytosterol biosynthesis > phytosterol glycosylation > UDP-glucose:sterol glucosyltransferase (4)
